# Carbon fixation pathways in prokaryotes - Cohnella abietis
KEGG pathway cohn00720
Organism: Cohnella abietis (Prokaryotes > Bacteria > Bacilli > Cohnella)
The steps and any description are KEGG's general ones. This genome's genes are matched to them by orthology.
Class: Metabolism > Energy metabolism

Carbon fixation is an important pathway for autotrophs living in various environments. Plants and cyanobacteria fix CO2 as organic compounds using solar energy mainly by the reductive pentose phosphate cycle (also called Calvin cycle, Calvin-Benson cycle, or Calvin-Benson-Bassham cycle). There are, at least, five additional carbon fixation pathways known to exist in autotrophic bacteria and archaea, which differ in reducing compounds, energy source, and oxygen sensitivity of enzymes. (i) The reductive citric acid cycle (Arnon-Buchanan cycle) is found in microaerophiles and anaerobes, such as green sulfur bacteria. In one complete turn of this cycle, four molecules of CO2 are fixed by the enzymes that are sensitive to oxygen, resulting in the production of one molecule of oxaloacetate, which is itself an intermediate of the cycle. (ii) The reductive acetyl-CoA pathway (Wood-Ljungdahl pathway) is found in strictly anaerobic bacteria and archaea (Proteobacteria, Planctomycetes, Spirochaetes, and Euryarchaeota), some of which are methane-forming. A bifunctional enzyme, carbon monoxide dehydrogenase/acetyl-CoA synthase, catalyzes the reactions from CO2 to CO and from CO2 to a methyl group, and then to generate acetyl-CoA. (iii) The 3-hydroxypropionate bicycle is found in some green non-sulphur bacteria of the family Chloroflexaceae. In one complete turn of this bicycle, three molecules of bicarbonate are converted into one molecule of pyruvate. In addition, this bicycle provides the secondary benefit of useful intermediates for biosynthesis: acetyl-CoA, glyoxylate, and succinyl-CoA. (iv) The hydroxypropionate-hydroxybutyrate cycle is found in aerobic Crenarchaeota, Acidianus, Metallosphaera, and Sulfolobales. Some of the intermediates and the carboxylation reactions are the same as in the 3-hydroxypropionate bicycle. One complete turn of this cycle generates two molecules of acetyl-CoA, one of which is reutilized in the the cycle and the other is removed for cell material biosynthesis. (v) The dicarboxylate-hydroxybutyrate cycle was named after its intermediates: succinate (a kind of dicarboxylate) and hydroxybutyrate. This cycle has been found only in Ignicoccus hospitals, a strictly anaerobic hyperthermophilic archaea. Recent genome study suggests that this cycle may exist in Desulfurococcales (to which Ignicoccus belongs) and Thermoproteales (a taxon close to the origin of archaea). The first half of the cycle, from acetyl-CoA to succinate-CoA, corresponds to the reductive citric acid cycle and the latter half of the cycle, from succinate-CoA to two molecules of acetyl-CoA, corresponds to the hydroxypropionate-hydroxybutyrate cycle.

Phosphate acetyltransferase-acetate kinase pathway, acetyl-CoA => acetate (module M00579, complete in this genome):
1. Acetyl-CoA <=> Acetyl phosphate. Acetyl-CoA + Orthophosphate <=> CoA + Acetyl phosphate (R00230, EC 2.3.1.8). Catalysed by putative phosphotransacetylase: KCTCHS21_37490.
2. Acetyl phosphate <=> Acetate. ATP + Acetate <=> ADP + Acetyl phosphate (R00315, EC 2.7.2.1). Catalysed by acetate kinase: ackA (KCTCHS21_26480).

Reductive citrate cycle (Arnon-Buchanan cycle) (module M00173, partly present):
1. Acetyl-CoA => Pyruvate. 2 Reduced ferredoxin + Acetyl-CoA + CO2 + 2 H+ <=> 2 Oxidized ferredoxin + Pyruvate + CoA (R01196, EC 1.2.7.1, 1.2.7.11). Catalysed by pyruvate ferredoxin oxidoreductase alpha subunit: KCTCHS21_30990; pyruvate ferredoxin oxidoreductase gamma subunit: KCTCHS21_30980; 2-oxoglutarate/2-oxoacid ferredoxin oxidoreductase subunit alpha: porA (KCTCHS21_37510); 2-oxoglutarate/2-oxoacid ferredoxin oxidoreductase subunit beta: KCTCHS21_37500.
2. Pyruvate => Phosphoenolpyruvate. ATP + Pyruvate + Orthophosphate <=> AMP + Phosphoenolpyruvate + Diphosphate (R00206, EC 2.7.9.1). Catalysed by pyruvate, orthophosphate dikinase: KCTCHS21_22610.
3. Phosphoenolpyruvate => Oxaloacetate. Orthophosphate + Oxaloacetate <=> H2O + Phosphoenolpyruvate + CO2 (R00345, EC 4.1.1.31). Catalysed by phosphoenolpyruvate carboxylase: ppc (KCTCHS21_53840).
4. Oxaloacetate => (S)-Malate. (S)-Malate + NAD+ <=> Oxaloacetate + NADH + H+ (R00342, EC 1.1.1.37). Catalysed by malate dehydrogenase: mdh (KCTCHS21_43790).
5. (S)-Malate <=> Fumarate. (S)-Malate <=> Fumarate + H2O (R01082, EC 4.2.1.2). Catalysed by fumarate hydratase, class I: fumA (KCTCHS21_43750); fumarate hydratase, class II: fumC (KCTCHS21_31790).
6. Fumarate <=> Succinate. Quinone + Succinate <=> Hydroquinone + Fumarate (R02164, EC 1.3.5.1). Catalysed by succinate dehydrogenase flavoprotein subunit: sdhA (KCTCHS21_44640); succinate dehydrogenase iron-sulfur subunit: sdhB (KCTCHS21_44630); succinate dehydrogenase cytochrome b subunit: sdhC (KCTCHS21_44650).
7. Succinate => Succinyl-CoA. ATP + Succinate + CoA <=> ADP + Orthophosphate + Succinyl-CoA (R00405, EC 6.2.1.5). Catalysed by succinyl-CoA synthetase alpha subunit: sucD (KCTCHS21_38510); succinyl-CoA synthetase beta subunit: sucC (KCTCHS21_38520).
8. Succinyl-CoA => 2-Oxoglutarate. 2 Reduced ferredoxin + Succinyl-CoA + CO2 + 2 H+ <=> 2 Oxidized ferredoxin + 2-Oxoglutarate + CoA (R01197, EC 1.2.7.11, 1.2.7.3). Catalysed by 2-oxoglutarate/2-oxoacid ferredoxin oxidoreductase subunit alpha: porA; 2-oxoglutarate/2-oxoacid ferredoxin oxidoreductase subunit beta: KCTCHS21_37500.
9. 2-Oxoglutarate => Isocitrate. Isocitrate + NADP+ <=> 2-Oxoglutarate + CO2 + NADPH + H+ (R00267, EC 1.1.1.42). Catalysed by isocitrate dehydrogenase: icd (KCTCHS21_43800).
10. Isocitrate => cis-Aconitate. Isocitrate <=> cis-Aconitate + H2O (R01900, EC 4.2.1.3). Catalysed by aconitate hydratase A / 2-methylisocitrate dehydratase: citB (KCTCHS21_51450).
11. cis-Aconitate => Citrate. Citrate <=> cis-Aconitate + H2O (R01325, EC 4.2.1.3). Catalysed by aconitate hydratase A / 2-methylisocitrate dehydratase: citB.
12. Citrate => (3S)-Citryl-CoA. Reaction R01322. No gene is listed for this step.
13. (3S)-Citryl-CoA => Oxaloacetate + Acetyl-CoA. Reaction R00354. No gene is listed for this step.

Further reactions:
  Acetyl-CoA => Malonyl-CoA. ATP + Acetyl-CoA + HCO3- <=> ADP + Orthophosphate + Malonyl-CoA (R00742, EC 6.4.1.2). Catalysed by acetyl-CoA carboxylase, biotin carboxylase subunit: accC1 (KCTCHS21_24760); acetyl-CoA carboxylase carboxyl transferase subunit alpha: accA (KCTCHS21_43870); acetyl-CoA carboxylase carboxyl transferase subunit beta: accD (KCTCHS21_43880); acetyl-CoA carboxylase biotin carboxyl carrier protein: accB (KCTCHS21_24750).
  Acetoacetyl-CoA => Acetyl-CoA. 2 Acetyl-CoA <=> CoA + Acetoacetyl-CoA (R00238, EC 2.3.1.9). Catalysed by acetyl-CoA C-acetyltransferase: atoB (KCTCHS21_16900).
  10-Formyltetrahydrofolate => 5,10-Methenyltetrahydrofolate. 5,10-Methenyltetrahydrofolate + H2O <=> 10-Formyltetrahydrofolate + H+ (R01655, EC 3.5.4.9). Catalysed by methylenetetrahydrofolate dehydrogenase (NADP+) / methenyltetrahydrofolate cyclohydrolase: folD (KCTCHS21_24810).
  5,10-Methenyltetrahydrofolate => 5,10-Methylenetetrahydrofolate. 5,10-Methylenetetrahydrofolate + NADP+ <=> 5,10-Methenyltetrahydrofolate + NADPH (R01220, EC 1.5.1.5). Catalysed by methylenetetrahydrofolate dehydrogenase (NADP+) / methenyltetrahydrofolate cyclohydrolase: folD.
  Acetate => Acetyl-CoA. ATP + Acetate + CoA <=> AMP + Diphosphate + Acetyl-CoA (R00235, EC 6.2.1.1). Catalysed by acetyl-CoA synthetase: acsA (KCTCHS21_39620).

Modules complete in this genome:
  Phosphate acetyltransferase-acetate kinase pathway, acetyl-CoA => acetate (M00579)
